Organism: Ananas comosus
Source: MapMan bin assignment (PLAZA 5.0)

Genes assigned to this bin (1):
- Aco020733

MapMan bin: Nucleotide metabolism > purines > ribonucleotide (RN) anabolism > adenylosuccinate synthase
Identifier: 6.1.1.10
Parent bin: Nucleotide metabolism > purines > ribonucleotide (RN) anabolism
